A KEGG organism pathway
Organism: Nocardiopsis exhalans (Prokaryotes > Bacteria > Actinomycetota > Nocardiopsis)
Projected from a reference pathway through KEGG orthologs, so not all of it need apply to this organism.

## Genes
* NE857_07890: undecaprenyl/decaprenyl-phosphate alpha-N-acetylglucosaminyl 1-phosphate transferase [K02851; EC 2.7.8.33, 2.7.8.35]

Name of this pathway: Exopolysaccharide biosynthesis - Nocardiopsis exhalans
KEGG pathway nex00543
Class: Metabolism > Glycan biosynthesis and metabolism
